PRPP biosynthesis I

Organism: Citrus sinensis
Source: Plant Reactome R-CSI-1119278

Inferred computationally, by protein orthology, from the curated rice pathway; names of forms and residue numbers follow that pathway's proteins.

Part of: Nucleotide metabolism

Steps:

(1) ribose-phosphate diphosphokinase
Reaction: ATP + R5P -> AMP + PRPP
Location: cytosol
Catalysed by: ribose phosphate diphosphokinase, ribose phosphate diphosphokinase activity (EC 2.7.6.1)
Where:
  R5P = D-ribofuranose 5-phosphate(2-)
  PRPP = 5-O-phosphonato-alpha-D-ribofuranosyl diphosphate(5-)
  ribose phosphate diphosphokinase = any of Homologues of phosphoribosyl transferase (LOC_OS01G52530.1), Homologues of phosphoribosyl transferase (LOC_OS06G41360.1)
  Homologues of phosphoribosyl transferase (LOC_OS01G52530.1) = any of orange1.1g020692m, orange1.1g027833m, orange1.1g023987m, orange1.1g023455m, orange1.1g020390m, orange1.1g022268m
  Homologues of phosphoribosyl transferase (LOC_OS06G41360.1) = any of orange1.1g020556m, orange1.1g026473m, orange1.1g022367m, orange1.1g016576m, orange1.1g018472m

Members (11): orange1.1g016576m, orange1.1g018472m, orange1.1g020390m, orange1.1g020556m, orange1.1g020692m, orange1.1g022268m, orange1.1g022367m, orange1.1g023455m, orange1.1g023987m, orange1.1g026473m, orange1.1g027833m